Tricarboxylic acid cycle in Epibacterium ulvae

Class: Carbohydrate metabolism. Proteins placed by automatic annotation (unreviewed entries).

Sub-pathway: isocitrate from oxaloacetate
Step 1 of 2: citrate synthase (unknown stereospecificity) (EC 2.3.3.16); citrate (Si)-synthase (EC 2.3.3.1). Genes: SAMN04488118_10371 (A0A1G5Q748)
  oxaloacetate + acetyl-CoA + H2O = citrate + CoA + H(+) [RHEA:16845]
Step 2 of 2: aconitate hydratase (EC 4.2.1.3). Genes: SAMN04488118_1074 (A0A1G5QZF7)
  citrate = D-threo-isocitrate [RHEA:10336]
Step 2 of 2: aconitate hydratase (EC 4.2.1.3); 2-methylisocitrate dehydratase (EC 4.2.1.99). Genes: SAMN04488118_102485 (A0A1G5Q2F0)
  citrate = D-threo-isocitrate [RHEA:10336]
  (2S,3R)-3-hydroxybutane-1,2,3-tricarboxylate = 2-methyl-cis-aconitate + H2O [RHEA:17941]

Sub-pathway: succinate from succinyl-CoA (ligase route)
Step 1 of 1: succinate--CoA ligase (ADP-forming) (EC 6.2.1.5); succinate--CoA ligase (GDP-forming) (EC 6.2.1.4). Genes: sucD (SAMN04488118_101225, A0A1G5PM28)
  succinate + ATP + CoA = succinyl-CoA + ADP + phosphate [RHEA:17661]
  GTP + succinate + CoA = succinyl-CoA + GDP + phosphate [RHEA:22120]
Step 1 of 1: succinate--CoA ligase (ADP-forming) (EC 6.2.1.5); succinate--CoA ligase (GDP-forming) (EC 6.2.1.4); malate--CoA ligase (EC 6.2.1.9). Genes: sucC (SAMN04488118_101228, A0A1G5PL89)
  succinate + ATP + CoA = succinyl-CoA + ADP + phosphate [RHEA:17661]
  GTP + succinate + CoA = succinyl-CoA + GDP + phosphate [RHEA:22120]
  (S)-malate + ATP + CoA = (S)-malyl-CoA + ADP + phosphate [RHEA:26193]

Sub-pathway: fumarate from succinate (eukaryal route)
Step 1 of 1: succinate dehydrogenase (EC 1.3.5.1). Genes: SAMN04488118_101237 (A0A1G5PKX4), SAMN04488118_101240 (A0A1G5PM29)
  a quinone + succinate = fumarate + a quinol [RHEA:40523]

Sub-pathway: (S)-malate from fumarate
Step 1 of 1: fumarate hydratase (EC 4.2.1.2). Genes: fumC (SAMN04488118_103334, A0A1G5Q9P1)
  (S)-malate = fumarate + H2O [RHEA:12460]

Not placed at a step:
Other members. Genes: SAMN04488118_101236 (A0A1G5PL47)
